Pathway: IgSF CAM signaling - Aotus nancymaae (Ma's night monkey)
KEGG pathway anan04517
Organism: Aotus nancymaae (Ma's night monkey) (Eukaryotes > Animals > Mammals > Primates)
Genes are placed on KEGG's reference pathway by orthology. The organism may not use every step.

## Interactions and regulation (reference wiring, genes placed by orthology)
- Key: -> activation, -| inhibition, => induced expression, =| repressed expression, --- binding, -+- dissociation, ..> indirect effect, -/- lost interaction, ... state change.
- NRCAM --- NRCAM
- NRCAM -> the complex of NRP2 + PLXNA2 group (PLXNA2, PLXNA3, PLXNA4, PLXNA1); ANK2/ANK3; EZR; KCNQ2/KCNQ3
- ANK2/ANK3 --- SPTBN4 group (SPTBN4, SPTBN5, SPTBN1, SPTAN1, SPTBN2)
- F11R --- F11R
- F11R -> AFDN; RAPGEF6/RAPGEF2; the complex of PARD3 + PARD6B/PARD6A/PARD6G + PRKCI; TJP2
- RAPGEF6/RAPGEF2 -> RAP1A/RAP1B
- AFDN -> RAP1A/RAP1B
- NFASC --- NRCAM
- CNTN1 --- NRCAM
- GLDN --- NRCAM
- NTN1 --- DCC
- DCC -> PTK2; NCK1; PAK1; PLCG1/PLCG2
- PTK2 -> FYN/SRC
- FYN/SRC -> RHOA/105716793 [RHOA]
- PLCG1/PLCG2 -> D-myo-Inositol 1,4,5-trisphosphate
- PAK1 -> CDC42/105706998 [CDC42]/105710938 [CDC42]; RAC1
- NCK1 -> CDC42/105706998 [CDC42]/105710938 [CDC42]; RAC1
- NTN1 --- the complex of UNC5C group (UNC5C, UNC5A, UNC5B, UNC5D) + DCC
- the complex of UNC5C group + DCC -> PTPN11
- SRC -> the complex of UNC5C group + DCC (phosphorylation)
- PTK2 -> the complex of UNC5C group + DCC (phosphorylation)
- ITGA5/ITGB3 --- F11R
- ITGAL/ITGB2 --- F11R
- JAM2/JAM3 --- JAM2
- JAM2 -> the complex of PARD3 + PARD6B/PARD6A/PARD6G + PRKCI; TJP2
- ITGA4/ITGB1 --- JAM2
- JAM2/JAM3 --- JAM3
- JAM3 -> the complex of PARD3 + PARD6B/PARD6A/PARD6G + PRKCI; TJP2
- CXADR --- JAM3
- ITGAM/ITGB2 --- JAM3
- L1CAM --- L1CAM
- L1CAM -> KDR; FGFR1; the complex of NRP1 + PLXNA2 group; ANK2/ANK3; EZR
- CNTN1 --- L1CAM
- GLDN --- NFASC
- NFASC -> ANK2/ANK3; EZR; SCN8A
- SLIT1/SLIT2 --- ROBO1/ROBO2
- ROBO1/ROBO2 -> SRGAP1/SRGAP2/SRGAP3; ABL1
- ROBO1/ROBO2 -| AKT3/AKT2/AKT1
- ABL1 -| CTNNB1 (phosphorylation)
- CTNNB1 --- CDH2
- SRGAP1/SRGAP2/SRGAP3 -| CDC42/105706998 [CDC42]/105710938 [CDC42]; RHOA/105716793 [RHOA]
- AKT3/AKT2/AKT1 -| GSK3B (phosphorylation)
- GSK3B -| CTNNB1 (phosphorylation)
- ROBO3 -> ROBO1/ROBO2
- ITGAX/ITGB2 --- JAM3
- ITGA5/ITGB3 --- JAM3
- IGSF5 --- IGSF5
- IGSF5 -> MAGI1
- JAML/JAM3 --- CXADR
- CXADR -> MPDZ; MAGI1; RAPGEF6
- MAGI1 -> RAP1A/RAP1B
- RAPGEF6 -> RAP1A/RAP1B
- CXADR --- CXADR
- NRCAM --- NFASC
- the complex of CNTNAP1 + CNTN1 --- NFASC
- SLIT2 --- ROBO2
- ROBO2 -| NCK1
- ROBO2 -> SRGAP1/SRGAP2/SRGAP3
- SRGAP1/SRGAP2/SRGAP3 -| the complex of MYH10 group (MYH10, MYH14, MYH9, MYH11) + MYL9 group (MYL9, 105715942 [MYL6], 105716609 [MYL6], 105731301 [MYL6])
- NCK1 -> the complex of WASL + PAK6 group (PAK6, PAK1, PAK2, PAK3, PAK5)
- NPHS1 -> NCK1
- ESAM --- ESAM
- ESAM -> MAGI1
- CLMP --- CLMP
- JAML --- JAML
- CXADR --- JAML
- CNTN1 --- CNTN1
- CNTN1 -> EPB41L3/EPB41L1/EPB41L2; FYN
- EPB41L3/EPB41L1/EPB41L2 --- SPTAN1/SPTBN2
- NFASC --- CNTN1
- L1CAM --- CNTN1
- NRCAM --- CNTN1
- PTPRZ1 --- CNTN1
- CNTNAP1 -> CNTN1
- SLIT2 --- the complex of ROBO1 + ROBO4
- the complex of ROBO1 + ROBO4 -> UNC5C group; CDC42/105706998 [CDC42]/105710938 [CDC42]; PXN; GIT1
- UNC5C group -| KDR
- GIT1 -| ARF6
- ARF6 -> RAC1
- PXN -| ARF6
- CDC42/105706998 [CDC42]/105710938 [CDC42] -> BAIAP2
- ITGA4/ITGB1 --- JAML
- PTPRD/PTPRF/PTPRS --- PTPRD/PTPRF/PTPRS
- PTPRD/PTPRF/PTPRS -> PPFIA2 group (PPFIA2, PPFIA1, PPFIA4, PPFIA3); the complex of CASKIN1/CASKIN2 + CASK; TRIO
- PPFIA2 group -> ERC1; RIMS1; GIT1; GRIP1/GRIP2
- TRIO -> RHOA/105716793 [RHOA]; RAC1
- LRRC4B/135272928 [LRRC4B] --- PTPRD/PTPRF/PTPRS
- LRRC4C --- PTPRF
- NPHS1 --- NPHS1
- NPHS1 -> CD2AP; the complex of PARD3 + PARD6B/PARD6A/PARD6G + PRKCI
- NCK1 -> WASL (indirect effect)
- WASL -> ARPC5 group (ARPC5, ARPC5L, ARPC4, ARPC3, ARPC1B, ARPC1A, ACTR3B, ACTR3, ACTR2, ARPC2, 105729096 [ARPC5], 105732437 [ARPC5], 110567717 [ARPC5], 135268292 [ARPC5], 105713189 [ARPC3], 105730657 [ARPC3], 135268393 [ARPC3], 135270220 [ARPC3], 105705722 [ARPC1A_B]) (indirect effect)
- CD2AP -> NPHS2 (indirect effect)
- NPHS2 -> TRPC6
- NTRK3 --- PTPRS
- PTPRS -> CTNNB1 (dephosphorylation)
- CTNNB1 --- CDH1
- LRRTM4 --- PTPRS
- SLITRK1 group (SLITRK1, SLITRK5, SLITRK6, SLITRK2) --- PTPRS
- IL1RAPL1/IL1RAPL2 --- PTPRD
- PTPRD -> MTSS2/MTSS1
- IL1RAP --- PTPRD
- NLGN4X group (NLGN4X, NLGN2, NLGN1, NLGN3) --- PTPRD
- MPZ --- MPZ
- MPZ -> 105709867 [PMP2]; PMP22
- FGA/FGB/FGG --- ICAM1
- ICAM1 -> PRKCA/PRKCB/PRKCG (indirect effect) via Calcium cation
- ICAM1 -> RHOA/RAC1/105716793 [RHOA] (indirect effect)
- ICAM1 -> MSN/RDX/EZR; ACTN4/ACTN1
- RHOA/RAC1/105716793 [RHOA] -> PTK2; BCAR1; PXN; MYLK3 group (MYLK3, MYLK2, MYLK4, MYLK) (indirect effect)
- RHOA/RAC1/105716793 [RHOA] -> MSN/RDX/EZR; ACTN4/ACTN1
- PRKCA/PRKCB/PRKCG -> MAPK11 group (MAPK11, MAPK12, MAPK13, MAPK14); MAPK10/MAPK8/MAPK9; MAPK3/MAPK1 (indirect effect)
- ITGAM/ITGB2 --- ICAM1; ICAM2
- ICAM2 -> MSN/RDX/EZR; ACTN4/ACTN1
- ITGAL/ITGB2 --- ICAM1; ICAM2; ICAM3
- ICAM3 -> MSN/RDX/EZR; ACTN4/ACTN1
- SLITRK1/SLITRK3/SLITRK2 --- PTPRD
- NECTIN3/NECTIN1/NECTIN4 --- NECTIN1
- NECTIN1 -> AFDN
- AFDN -> LMO7; SSX2IP; ACTN4/ACTN1; SORBS1; VCL; CDC42/105706998 [CDC42]/105710938 [CDC42]
- CDC42/105706998 [CDC42]/105710938 [CDC42] -> IQGAP1 (indirect effect)
- RAP1A/RAP1B -> IQGAP1 (indirect effect)
- CD96 --- NECTIN1
- NECTIN3/NECTIN2 --- NECTIN2
- NECTIN2 -> AFDN
- TIGIT --- NECTIN2
- GD1b/D-Galactosyl-N-acetyl-D-galactosaminyl-(N-acetylneuraminyl)-D-galactosyl-D-glucosylceramide/N-Acetylneuraminyl-D-galactosyl-N-acetyl-D-galactosaminyl-(N-acetylneuraminyl)-D-galactosyl-D-glucosylceramide --- MAG
- MAG -> TUBA8 group (TUBA8, TUBB4B, TUBB1, 105719975 [TUBB]); DYNLL2 group (DYNLL2, 105708410 [DYNLL], 105713484 [DYNLL], 135274770 [DYNLL])
- 105706215 [CLEC4L_M]/135276802 [CLEC4L_M] --- ICAM2; ICAM3
- SLAMF1 --- SLAMF1
- SLAMF1 -> SH2D1A; SH2D1B; PTPN6/PTPN11; INPP5D; CSK
- SH2D1A -> FYN/LCK
- FYN/LCK -> PRKCQ; INPP5D (phosphorylation)
- INPP5D -> DOK2 (indirect effect)
- DOK2 -> RASA1 (indirect effect)
- SH2D1B -> FYN
- FYN -> PLCG1/PLCG2 (phosphorylation)
- PLCG1/PLCG2 -> Calcium cation (indirect effect)
- PLCG1/PLCG2 -> MAPK3/MAPK1 (indirect effect)
- CD244 --- CD48
- CD48 -> SH2D1A; SH2D1B; PTPN6/PTPN11; INPP5D; CSK
- NECTIN3 group (NECTIN3, PVR, NECTIN1, NECTIN2, NECTIN4) --- NECTIN3
- NECTIN3 -> AFDN
- TIGIT --- NECTIN3
- NECTIN1/NECTIN4 --- NECTIN4
- NECTIN4 -> AFDN
- CADM4 group (CADM4, CADM1, CADM2, CADM3, NECTIN1) --- CADM3
- CADM3 -> CASK; MPP3/PALS2; EPB41L3/EPB41L1/EPB41L2
- CADM1 group (CADM1, CADM2, NECTIN3, CADM3) --- CADM1
- CADM1 -> CASK; MPP3/PALS2; EPB41L3/EPB41L1/EPB41L2
- CD2 --- CD48
- LY9 --- LY9
- LY9 -> SH2D1A; SH2D1B; PTPN6/PTPN11; INPP5D; CSK
- CD48 --- CD244
- CD244 -> SH2D1A; SH2D1B; PTPN6/PTPN11; INPP5D; CSK
- CD84 --- CD84
- CD84 -> SH2D1A; SH2D1B; PTPN6/PTPN11; INPP5D; CSK
- SLAMF6/105728517 [SLAMF6] --- SLAMF6/105728517 [SLAMF6]
- SLAMF6/105728517 [SLAMF6] -> SH2D1A; SH2D1B; PTPN6/PTPN11; INPP5D; CSK
- SLAMF7 --- SLAMF7
- SLAMF7 -> SH2D1A; SH2D1B; PTPN6/PTPN11; INPP5D; CSK
- CRTAM --- CADM1
- GRB2 -> LCP2
- GRB2 -> PIK3R3 group (PIK3R3, PIK3R2, PIK3R1, PIK3CB, PIK3CA, PIK3CD) (indirect effect)
- PIK3R3 group -> AKT3/AKT2/AKT1 (indirect effect)
- AKT3/AKT2/AKT1 -| FOXO1 (phosphorylation)
- LCP2 -> VAV1/VAV2/VAV3 (indirect effect)
- VAV1/VAV2/VAV3 -> PLCG1/PLCG2 (indirect effect)
- CD80 --- CD28
- CD28 -> PIK3R3 group; GRB2
- PIK3R3 group -> PDPK1 (indirect effect)
- PDPK1 -> AKT3/AKT2/AKT1 (indirect effect)
- CD86 --- CD28
- NECTIN3/PVR/NECTIN2 --- TIGIT
- TIGIT -> GRB2
- GRB2 -> INPP5D
- INPP5D -| MAP2K1/MAP2K2; PIK3R3 group; TRAF6 (indirect effect)
- PVR/NECTIN1 --- CD96
- CD96 -> GRB2

## Genes
- MYLK3 (105712283): myosin-light-chain kinase [K00907; EC 2.7.11.18]
- MYLK2 (105719257): myosin-light-chain kinase [K00907; EC 2.7.11.18]
- MYLK4 (105725729): myosin-light-chain kinase [K00907; EC 2.7.11.18]
- MYLK (105733655): myosin-light-chain kinase [K00907; EC 2.7.11.18]
- PIK3CB (105716473): phosphatidylinositol 4,5-bisphosphate 3-kinase catalytic subunit beta isoform isoform X1 [K00922; EC 2.7.1.153]
- PIK3CA (105730820): phosphatidylinositol 4,5-bisphosphate 3-kinase catalytic subunit alpha isoform isoform X1 [K00922; EC 2.7.1.153]
- PIK3CD (105731758): phosphatidylinositol 4,5-bisphosphate 3-kinase catalytic subunit delta isoform isoform X1 [K00922; EC 2.7.1.153]
- PLCG1 (105719128): 1-phosphatidylinositol 4,5-bisphosphate phosphodiesterase gamma-1 [K01116; EC 3.1.4.11]
- CTNNB1 (105722553): catenin beta 1 [K02105]
- PIK3R3 (105705018): phosphatidylinositol 3-kinase regulatory subunit gamma isoform X1 [K02649]
- PIK3R2 (105711016): phosphatidylinositol 3-kinase regulatory subunit beta isoform X1 [K02649]
- PIK3R1 (105723946): phosphatidylinositol 3-kinase regulatory subunit alpha isoform X1 [K02649]
- PRKCA (105718208): protein kinase C alpha type isoform X3 [K02677; EC 2.7.11.13]
- GSK3B (105725013): glycogen synthase kinase 3 beta [K03083; EC 2.7.11.26]
- INPP5D (105704684): (RefSeq) phosphatidylinositol 3,4,5-trisphosphate 5-phosphatase 1 isoform X1 [K03084; EC 3.1.3.86]
- TRAF6 (105717285): (RefSeq) TNF receptor-associated factor 6 isoform X1 [K03175; EC 2.3.2.27]
- FGA (105714551): fibrinogen alpha chain [K03903]
- FGB (105714552): fibrinogen beta chain [K03904]
- FGG (105714550): fibrinogen gamma chain [K03905]
- PARD3 (105712549): partitioning defective protein 3 [K04237]
- RASA1 (105734659): Ras GTPase-activating protein 1 [K04352]
- RAP1A (105727940): Ras-related protein Rap-1A [K04353]
- FGFR1 (105733510): fibroblast growth factor receptor 1 [K04362; EC 2.7.10.1]
- GRB2 (105718128): (RefSeq) growth factor receptor-bound protein 2 [K04364]
- MAP2K1 (105718717): mitogen-activated protein kinase kinase 1 [K04368; EC 2.7.12.2]
- MAP2K2 (105706136): mitogen-activated protein kinase kinase 2 [K04369; EC 2.7.12.2]
- MAPK3 (105725499): mitogen-activated protein kinase 1/3 [K04371; EC 2.7.11.24]
- MAPK1 (105726903): mitogen-activated protein kinase 1/3 [K04371; EC 2.7.11.24]
- RAC1 (105719418): (RefSeq) ras-related C3 botulinum toxin substrate 1 isoform X1 [K04392]
- 105706998: cell division control protein 42 homolog [K04393]
- CDC42 (105708566): (RefSeq) cell division control protein 42 homolog isoform X2 [K04393]
- 105710938: cell division control protein 42 homolog [K04393]
- PAK1 (105728987): (RefSeq) serine/threonine-protein kinase PAK 1 [K04409; EC 2.7.11.1]
- PAK2 (105705231): p21-activated kinase 2 [K04410; EC 2.7.11.1]
- MAPK10 (105707006): mitogen-activated protein kinase 10 isoform X1 [K04440; EC 2.7.11.24]
- MAPK8 (105709180): mitogen-activated protein kinase 8 isoform X1 [K04440; EC 2.7.11.24]
- MAPK9 (105716715): mitogen-activated protein kinase 9 isoform X1 [K04440; EC 2.7.11.24]
- MAPK11 (105704856): mitogen-activated protein kinase 11 [K04441; EC 2.7.11.24]
- MAPK12 (105704869): mitogen-activated protein kinase 12 [K04441; EC 2.7.11.24]
- MAPK13 (105723486): mitogen-activated protein kinase 13 isoform X1 [K04441; EC 2.7.11.24]
- MAPK14 (105723513): mitogen-activated protein kinase 14 isoform X1 [K04441; EC 2.7.11.24]
- AKT3 (105711102): RAC serine/threonine-protein kinase [K04456; EC 2.7.11.1]
- AKT2 (105723415): RAC serine/threonine-protein kinase [K04456; EC 2.7.11.1]
- AKT1 (105730139): RAC serine/threonine-protein kinase [K04456; EC 2.7.11.1]
- 105716793: transforming protein RhoA [K04513]
- RHOA (105727691): (RefSeq) transforming protein RhoA [K04513]
- APP (105732660): amyloid beta A4 protein [K04520]
- IL1RAP (105714847): interleukin-1 receptor accessory protein isoform X1 [K04723]
- SCN8A (105715978): voltage-gated sodium channel type VIII alpha [K04840]
- KCNA1 (105719730): potassium voltage-gated channel Shaker-related subfamily A member 1 [K04874]
- KCNA2 (105727923): potassium voltage-gated channel Shaker-related subfamily A member 2 [K04875]
- KCNA4 (105717230): potassium voltage-gated channel Shaker-related subfamily A member 4 [K04877]
- KCNA6 (105719728): potassium voltage-gated channel Shaker-related subfamily A member 6 [K04879]
- KCNQ2 (105708817): potassium voltage-gated channel KQT-like subfamily member 2 [K04927]
- KCNQ3 (105723780): potassium voltage-gated channel KQT-like subfamily member 3 [K04928]
- TRPC6 (105719044): transient receptor potential cation channel subfamily C member 6 [K04969]
- KDR (105709287): kinase insert domain protein receptor [K05098; EC 2.7.10.1]
- NTRK3 (105707647): neurotrophic tyrosine kinase, receptor type 3 [K05101; EC 2.7.10.1]
- IL1RAPL1 (105714753): (RefSeq) interleukin-1 receptor accessory protein-like 1 [K05170]
- IL1RAPL2 (105716844): (RefSeq) X-linked interleukin-1 receptor accessory protein-like 2 [K05170]
- CD80 (105725028): CD80 antigen [K05412]
- CD86 (105733673): CD86 antigen [K05413]
- BAIAP2 (105717523): (RefSeq) brain-specific angiogenesis inhibitor 1-associated protein 2 isoform X1 [K05627]
- MAGI2 (105726938): atrophin-1 interacting protein 1 [K05629]
- MAGI1 (105728834): atrophin-1 interacting protein 3 (BAI1-associated protein 1) [K05631]
- CDH1 (105706725): cadherin 1, type 1, E-cadherin [K05689]
- PTPRF (105705090): receptor-type tyrosine-protein phosphatase F [K05695; EC 3.1.3.48]
- PTPN6 (105731158): tyrosine-protein phosphatase non-receptor type 6 [K05697; EC 3.1.3.48]
- ACTN4 (105706006): (RefSeq) alpha-actinin-4 isoform X3 [K05699]
- ACTN1 (105707230): (RefSeq) alpha-actinin-1 isoform X1 [K05699]
- VCL (105722598): vinculin [K05700]
- AFDN (105725966): afadin [K05702]
- FYN (105707453): (RefSeq) tyrosine-protein kinase Fyn isoform X1 [K05703; EC 2.7.10.2]
- SRC (105719155): proto-oncogene tyrosine-protein kinase Src isoform X1 [K05704; EC 2.7.10.2]
- ITGAL (105725464): integrin alpha L [K05718]
- ITGB1 (105712545): (RefSeq) integrin beta-1 isoform X1 [K05719]
- PTK2 (105723282): focal adhesion kinase 1 [K05725; EC 2.7.10.2]
- BCAR1 (105706748): breast cancer anti-estrogen resistance 1 [K05726]
- CSK (105720896): C-terminal Src kinase [K05728; EC 2.7.10.4]
- VAV1 (105705814): guanine nucleotide exchange factor VAV [K05730]
- VAV2 (105712187): guanine nucleotide exchange factor VAV [K05730]
- VAV3 (105726779): guanine nucleotide exchange factor VAV [K05730]
- PAK3 (105716881): p21-activated kinase 3 [K05733; EC 2.7.11.1]
- PAK6 (105724147): p21-activated kinase 6 [K05735; EC 2.7.11.1]
- PAK5 (105719373): p21-activated kinase 5 [K05736; EC 2.7.11.1]
- GIT1 (105715097): (RefSeq) ARF GTPase-activating protein GIT1 isoform X1 [K05737]
- ARPC5 (105711593): (RefSeq) actin-related protein 2/3 complex subunit 5 isoform X1 [K05754]
- ARPC5L (105721044): (RefSeq) actin-related protein 2/3 complex subunit 5-like protein [K05754]
- 105729096: actin-related protein 2/3 complex subunit 5-like protein [K05754]
- 105732437: actin-related protein 2/3 complex subunit 5-like protein [K05754]
- 110567717: actin-related protein 2/3 complex subunit 5-like protein [K05754]
- 135268292: actin-related protein 2/3 complex subunit 5-like protein [K05754]
- ARPC4 (105730434): (RefSeq) actin-related protein 2/3 complex subunit 4 isoform X1 [K05755]
- 105713189: actin-related protein 2/3 complex subunit 3-like [K05756]
- ARPC3 (105728624): (RefSeq) actin-related protein 2/3 complex subunit 3 isoform X1 [K05756]
- 105730657: actin-related protein 2/3 complex subunit 3-like [K05756]
- 135268393: actin-related protein 2/3 complex subunit 3-like [K05756]
- 135270220: actin-related protein 2/3 complex subunit 3-like [K05756]
- 105705722: LOW QUALITY PROTEIN: actin-related protein 2/3 complex subunit 1B-like [K05757]
- ARPC1B (105719404): (RefSeq) actin-related protein 2/3 complex subunit 1B isoform X1 [K05757]
- ARPC1A (105719441): (RefSeq) actin-related protein 2/3 complex subunit 1A [K05757]
- ARPC2 (105712762): (RefSeq) actin-related protein 2/3 complex subunit 2 [K05758]
- PXN (105728551): paxillin [K05760]
- RDX (105729641): radixin [K05762]
- MSN (105722998): moesin [K05763]
- LYN (105724895): (RefSeq) tyrosine-protein kinase Lyn isoform X1 [K05854; EC 2.7.10.2]
- LCK (105709116): lymphocyte cell-specific protein tyrosine kinase [K05856; EC 2.7.10.2]
- PLCG2 (105726497): 1-phosphatidylinositol 4,5-bisphosphate phosphodiesterase gamma-2 [K05859; EC 3.1.4.11]
- PRKCI (105733938): atypical protein kinase C iota type [K06069; EC 2.7.11.13]
- NECTIN1 (105729503): poliovirus receptor-related protein 1 [K06081]
- LMO7 (105730671): F-box protein 20 [K06084]
- SSX2IP (105710420): synovial sarcoma, X breakpoint 2 interacting protein [K06085]
- SORBS1 (105708135): sorbin and SH3 domain containing protein 1 [K06086]
- F11R (105715336): junctional adhesion molecule 1 [K06089]
- PARD6B (105727515): partitioning defective protein 6 [K06093]
- PARD6A (105727978): partitioning defective protein 6 [K06093]
- PARD6G (105731642): partitioning defective protein 6 [K06093]
- MPDZ (105718031): multiple PDZ domain protein [K06095]
- TJP2 (105718101): tight junction protein 2 [K06098]
- CASK (105714234): (RefSeq) peripheral plasma membrane protein CASK isoform X1 [K06103; EC 2.7.11.1]
- SPTAN1 (105721033): spectrin alpha, non-erythrocytic (fodrin) [K06114]
- SPTBN4 (105723425): spectrin beta, non-erythrocytic 1/4/5 [K06115]
- SPTBN5 (105724101): spectrin beta, non-erythrocytic 1/4/5 [K06115]
- SPTBN1 (105734381): spectrin beta, non-erythrocytic 1/4/5 [K06115]
- PDPK1 (105709815): (RefSeq) 3-phosphoinositide-dependent protein kinase 1 isoform X1 [K06276; EC 2.7.11.1]
- CD2 (105721723): T-cell surface glycoprotein CD2 [K06449]
- ITGAM (105729320): integrin alpha-M isoform X1 [K06461]
- ITGAX (105729272): integrin alpha-X isoform X1 [K06462]
- ITGB2 (105711590): integrin beta-2 [K06464]
- CD28 (105712901): CD28 antigen [K06470]
- CD48 (105715346): CD48 antigen [K06479]
- ITGA4 (105730331): integrin alpha 4 [K06483]
- ITGA5 (105715900): integrin alpha 5 [K06484]
- ICAM3 (105706110): intercellular adhesion molecule 3 [K06486]
- ICAM1 (105706170): intercellular adhesion molecule 1 [K06490]
- NCAM1 (105729606): (RefSeq) neural cell adhesion molecule 1 isoform X1 [K06491]
- NCAM2 (105732778): (RefSeq) neural cell adhesion molecule 2 isoform X1 [K06491]
- ITGB3 (105711374): (RefSeq) integrin beta-3 [K06493]
- CD84 (105715350): CD84 antigen [K06511]
- CD96 (105723073): CD96 antigen [K06517]
- ICAM2 (105718232): intercellular adhesion molecule 2 [K06523]
- NECTIN2 (105713055): poliovirus receptor-related protein 2 [K06531]
- SLAMF1 (105715347): signaling lymphocytic activation molecule family member 1 [K06536]
- PVR (105713030): poliovirus receptor [K06539]
- L1CAM (105707107): L1 cell adhesion molecule [K06550]
- 105706215: CD209 antigen-like protein 2 isoform X1 [K06563]
- 135276802: CD209 antigen isoform X1 [K06563]
- LY9 (105715344): lymphocyte antigen 9 [K06570]
- CD244 (105715342): natural killer cell receptor 2B4 [K06582]
- NECTIN3 (105723071): poliovirus receptor-related protein 3 [K06592]
- NECTIN4 (105715322): poliovirus receptor-related 4 [K06593]
- ABL1 (105721113): abelson tyrosine-protein kinase 1 [K06619; EC 2.7.10.2]
- NRP1 (105712552): neuropilin 1 [K06724]
- SLAMF7 (105715345): SLAM family member 7 [K06733]
- JAM2 (105732664): junctional adhesion molecule 2 [K06735]
- CDH2 (105713503): cadherin 2, type 1, N-cadherin [K06736]
- ROBO1 (105711823): roundabout, axon guidance receptor 1 [K06753]
- ROBO2 (105711835): roundabout, axon guidance receptor 2 [K06754]
- ROBO3 (105729456): roundabout, axon guidance receptor 3 [K06755]
- NRCAM (105719600): neuronal cell adhesion molecule [K06756]
- NFASC (105722131): neurofascin [K06757]
- CNTN1 (105726239): contactin 1 [K06759]
- DCC (105725293): deleted in colorectal carcinoma [K06765]
- MPZ (105715313): myelin protein zero [K06770]
- MAG (105707233): myelin associated glycoprotein [K06771]
- PTPRD (105718036): receptor-type tyrosine-protein phosphatase delta [K06777; EC 3.1.3.48]
- PTPRS (105705825): receptor-type tyrosine-protein phosphatase S [K06778; EC 3.1.3.48]
- CADM3 (105715396): cell adhesion molecule 3 [K06780]
- CADM1 (105729587): cell adhesion molecule 1 [K06781]
- CADM2 (105718834): cell adhesion molecule 2 [K06782]
- CADM4 (105707155): cell adhesion molecule 4 [K06783]
- ROBO4 (105729455): roundabout, axon guidance receptor 4 [K06784]
- JAM3 (105715028): junctional adhesion molecule 3 [K06785]
- IGSF5 (105713396): junctional adhesion molecule 4 [K06786]
- ESAM (105729458): endothelial cell adhesion molecule [K06787]
- CXADR (105711845): coxsackievirus and adenovirus receptor [K06788]
- CLMP (105729484): adipocyte-specific adhesion molecule [K06789]
- NRP2 (105712842): (RefSeq) neuropilin-2 isoform X3 [K06819]
- PLXNA2 (105722074): plexin A [K06820]
- PLXNA3 (105727265): plexin A [K06820]
- PLXNA4 (105732001): plexin A [K06820]
- PLXNA1 (105733405): plexin A [K06820]
- SLIT1 (105708176): slit 1 [K06838]
- SLIT2 (105730915): slit 2 [K06839]
- NTN1 (105720847): netrin 1 [K06843]
- FOXO1 (105729189): forkhead box protein O1 [K07201]
- PTPN11 (105728592): tyrosine-protein phosphatase non-receptor type 11 [K07293; EC 3.1.3.48]
- LCP2 (105723223): lymphocyte cytosolic protein 2 [K07361]
- NCK1 (105716491): NCK adaptor protein 1 [K07365]
- TUBA8 (105718514): tubulin alpha-8 chain isoform X1 [K07374]
- TUBB4B (105712218): tubulin beta-4B chain [K07375]
- 105719975: tubulin beta chain-like [K07375]
- TUBB1 (105727568): tubulin beta-1 chain [K07375]
- NLGN4X (105704908): (RefSeq) neuroligin-4, X-linked [K07378]
- NLGN2 (105720788): (RefSeq) neuroligin-2 isoform X1 [K07378]
- NLGN1 (105727059): (RefSeq) neuroligin-1 isoform X4 [K07378]
- NLGN3 (105732806): (RefSeq) neuroligin-3 isoform X1 [K07378]
- CNTNAP1 (105711356): contactin associated protein 1 [K07379]
- CNTNAP2 (105730328): contactin associated protein-like 2 [K07380]
- UNC5C (105707026): netrin receptor unc-5 [K07521]
- UNC5A (105707136): netrin receptor unc-5 [K07521]
- UNC5B (105722644): netrin receptor unc-5 [K07521]
- UNC5D (105733504): netrin receptor unc-5 [K07521]
- LRRC4C (105717295): netrin-G1 ligand [K07523]
- SRGAP1 (105712001): (RefSeq) SLIT-ROBO Rho GTPase-activating protein 1 isoform X1 [K07526]
- SRGAP2 (105722102): (RefSeq) SLIT-ROBO Rho GTPase-activating protein 2 isoform X1 [K07526]
- SRGAP3 (105730152): (RefSeq) SLIT-ROBO Rho GTPase-activating protein 3 isoform X1 [K07526]
- RAP1B (105711998): Ras-related protein Rap-1B [K07836]
- ARF6 (105719935): (RefSeq) ADP-ribosylation factor 6 [K07941]
- SH2D1B (105728482): SH2 domain-containing protein 1B [K07989]
- SH2D1A (105733040): SH2 domain-containing protein 1A [K07990]
- EZR (105716632): ezrin [K08007]
- RAPGEF2 (105720469): Rap guanine nucleotide exchange factor 2 [K08018]
- RAPGEF6 (105713257): Rap guanine nucleotide exchange factor 6 [K08020]
- PTPRZ1 (105731978): receptor-type tyrosine-protein phosphatase zeta [K08114; EC 3.1.3.48]
- TRIO (105733015): (RefSeq) triple functional domain protein isoform X1 [K08810; EC 2.7.11.1]
- ANK2 (105731926): ankyrin-2 [K09255]
- ANK3 (105712599): ankyrin-3 [K09259]
- MYH10 (105720842): myosin heavy chain 9/10/11/14 [K10352]
- MYH14 (105724195): myosin heavy chain 9/10/11/14 [K10352]
- MYH9 (105733756): myosin heavy chain 9/10/11/14 [K10352]
- MYH11 (105734558): myosin heavy chain 9/10/11/14 [K10352]
- 105708410: dynein light chain 1, cytoplasmic-like [K10418]
- 105713484: dynein light chain 1, cytoplasmic-like [K10418]
- DYNLL2 (105722801): dynein light chain 2, cytoplasmic [K10418]
- 135274770: dynein light chain 1, cytoplasmic [K10418]
- 105715942: myosin light polypeptide 6 isoform X2 [K12751]
- 105716609: myosin light polypeptide 6-like [K12751]
- 105731301: myosin light polypeptide 6-like [K12751]
- MYL9 (105719168): myosin regulatory light chain 9 [K12755]
- CD2AP (105709617): (RefSeq) CD2-associated protein [K13738]
- RIMS1 (105730551): (RefSeq) regulating synaptic membrane exocytosis protein 1 isoform X19 [K15291]
- ERC1 (105705189): (RefSeq) ELKS/Rab6-interacting/CAST family member 1 isoform X1 [K16072]
- TIGIT (105725049): T-cell immunoreceptor with Ig and ITIM domains [K16350]
- LRRC4B (105723426): netrin-G3 ligand [K16360]
- 135272928: netrin-G3 ligand [K16360]
- CRTAM (105729487): cytotoxic and regulatory T-cell molecule [K16361]
- GLDN (105710055): gliomedin [K16364]
- IQGAP1 (105724931): Ras GTPase-activating-like protein IQGAP1 [K16848]
- SLAMF6 (105715349): SLAM family member 6 [K16852]
- 105728517: SLAM family member 6 [K16852]
- ACTR2 (105734408): (RefSeq) actin-related protein 2 isoform X1 [K17260]
- PRKCQ (105710900): protein kinase C theta type [K18052; EC 2.7.11.13]
- NPHS2 (105711797): (RefSeq) podocin isoform X1 [K18268]
- ACTR3B (105710395): (RefSeq) actin-related protein 3B isoform X2 [K18584]
- ACTR3 (105728157): (RefSeq) actin-related protein 3 [K18584]
- PMP22 (105717696): peripheral myelin protein 22 [K19289]
- PRKCB (105725611): protein kinase C beta type isoform X1 [K19662; EC 2.7.11.13]
- PRKCG (105732524): protein kinase C gamma type isoform X1 [K19663; EC 2.7.11.13]
- MTSS2 (105706842): (RefSeq) protein MTSS 2 isoform X2 [K20128]
- MTSS1 (105716803): (RefSeq) protein MTSS 1 isoform X3 [K20128]
- DOK2 (105705445): docking protein 2 [K20234]
- GRIP1 (105712016): (RefSeq) glutamate receptor-interacting protein 1 isoform X1 [K20251]
- GRIP2 (105731376): (RefSeq) glutamate receptor-interacting protein 2 isoform X1 [K20251]
- CASKIN1 (105709681): (RefSeq) LOW QUALITY PROTEIN: caskin-1 [K21952]
- CASKIN2 (105718127): (RefSeq) caskin-2 isoform X1 [K21952]
- WASL (105732040): (RefSeq) actin nucleation-promoting factor WASL [K23612]
- SPTBN2 (105706500): spectrin beta, non-erythrocytic 2 [K23932]
- EPB41L3 (105713177): band 4.1-like protein 1/2/3 [K23961]
- EPB41L1 (105719035): band 4.1-like protein 1/2/3 [K23961]
- EPB41L2 (105721312): band 4.1-like protein 1/2/3 [K23961]
- MPP3 (105711381): MAGUK p55 subfamily member 3 [K24049]
- NPHS1 (105706981): nephrin [K24496]
- 105709867: myelin P2 protein [K24977]
- SLITRK1 (105712376): SLIT and NTRK-like protein 1 [K25832]
- SLITRK2 (105727300): SLIT and NTRK-like protein 2 [K25833]
- SLITRK3 (105713625): SLIT and NTRK-like protein 3 [K25834]
- SLITRK5 (105712374): SLIT and NTRK-like protein 5 [K25836]
- SLITRK6 (105712375): SLIT and NTRK-like protein 6 [K25837]
- PPFIA2 (105709897): (RefSeq) liprin-alpha-2 isoform X1 [K26226]
- PPFIA1 (105717653): (RefSeq) liprin-alpha-1 isoform X1 [K26226]
- PPFIA4 (105722162): (RefSeq) liprin-alpha-4 isoform X1 [K26226]
- PPFIA3 (105722785): (RefSeq) liprin-alpha-3 isoform X2 [K26226]
- JAML (105729560): junctional adhesion molecule-like [K28137]
- PALS2 (105713991): MAGUK p55 subfamily member 6 [K28619]
- LRRTM4 (105717129): (RefSeq) leucine-rich repeat transmembrane neuronal protein 4 isoform X1 [K28622]
